Pathway: Lysine biosynthesis - Aeromicrobium wangtongii
KEGG pathway awn00300
Organism: Aeromicrobium wangtongii (Prokaryotes > Bacteria > Actinomycetota > Aeromicrobium)
Genes are placed on KEGG's reference pathway by orthology. The organism may not use every step.
Class: Metabolism > Amino acid metabolism

Lysine biosynthesis, succinyl-DAP pathway, aspartate => lysine (module M00016, complete in this genome)
Step 1: L-Aspartate => 4-Phospho-L-aspartate. ATP + L-Aspartate <=> ADP + 4-Phospho-L-aspartate (R00480, EC 2.7.2.4). Catalysed by aspartate kinase: NQV15_01165.
Step 2: 4-Phospho-L-aspartate => L-Aspartate 4-semialdehyde. L-Aspartate 4-semialdehyde + Orthophosphate + NADP+ <=> 4-Phospho-L-aspartate + NADPH + H+ (R02291, EC 1.2.1.11). Catalysed by aspartate-semialdehyde dehydrogenase: NQV15_01170.
Step 3: L-Aspartate 4-semialdehyde => (2S,4S)-4-Hydroxy-2,3,4,5-tetrahydrodipicolinate. L-Aspartate 4-semialdehyde + Pyruvate <=> (2S,4S)-4-Hydroxy-2,3,4,5-tetrahydrodipicolinate + H2O (R10147, EC 4.3.3.7). Catalysed by 4-hydroxy-tetrahydrodipicolinate synthase: dapA (NQV15_11335), NQV15_17185.
Step 4: (2S,4S)-4-Hydroxy-2,3,4,5-tetrahydrodipicolinate => 2,3,4,5-Tetrahydrodipicolinate. 2,3,4,5-Tetrahydrodipicolinate + NAD+ + H2O <=> (2S,4S)-4-Hydroxy-2,3,4,5-tetrahydrodipicolinate + NADH + H+ (R04198, EC 1.17.1.8). Catalysed by 4-hydroxy-tetrahydrodipicolinate reductase: dapB (NQV15_11390). Alternatively: 2,3,4,5-Tetrahydrodipicolinate + NADP+ + H2O <=> (2S,4S)-4-Hydroxy-2,3,4,5-tetrahydrodipicolinate + NADPH + H+ (R04199, EC 1.17.1.8). Catalysed by 4-hydroxy-tetrahydrodipicolinate reductase: dapB.
Step 5: 2,3,4,5-Tetrahydrodipicolinate => N-Succinyl-2-L-amino-6-oxoheptanedioate. Succinyl-CoA + 2,3,4,5-Tetrahydrodipicolinate + H2O <=> CoA + N-Succinyl-2-L-amino-6-oxoheptanedioate (R04365, EC 2.3.1.117). Catalysed by 2,3,4,5-tetrahydropyridine-2,6-dicarboxylate N-succinyltransferase: dapD (NQV15_04365).
Step 6: N-Succinyl-2-L-amino-6-oxoheptanedioate <=> N-Succinyl-LL-2,6-diaminoheptanedioate. N-Succinyl-LL-2,6-diaminoheptanedioate + 2-Oxoglutarate <=> N-Succinyl-2-L-amino-6-oxoheptanedioate + L-Glutamate (R04475, EC 2.6.1.17). Catalysed by acetylornithine/N-succinyldiaminopimelate aminotransferase: NQV15_09875; N-succinyldiaminopimelate aminotransferase: NQV15_01535.
Step 7: N-Succinyl-LL-2,6-diaminoheptanedioate => LL-2,6-Diaminoheptanedioate. N-Succinyl-LL-2,6-diaminoheptanedioate + H2O <=> Succinate + LL-2,6-Diaminoheptanedioate (R02734, EC 3.5.1.18). Catalysed by succinyl-diaminopimelate desuccinylase: dapE (NQV15_14070).
Step 8: LL-2,6-Diaminoheptanedioate <=> meso-2,6-Diaminoheptanedioate (R02735, EC 5.1.1.7). Catalysed by diaminopimelate epimerase: dapF (NQV15_11090).
Step 9: meso-2,6-Diaminoheptanedioate => L-Lysine. meso-2,6-Diaminoheptanedioate <=> L-Lysine + CO2 (R00451, EC 4.1.1.20). Catalysed by diaminopimelate decarboxylase: lysA (NQV15_13250).

Further reactions
  meso-2,6-Diaminoheptanedioate => UDP-N-acetylmuramoyl-L-alanyl-gamma-D-glutamyl-meso-2,6-diaminopimelate. ATP + UDP-N-acetylmuramoyl-L-alanyl-D-glutamate + meso-2,6-Diaminoheptanedioate <=> ADP + Orthophosphate + UDP-N-acetylmuramoyl-L-alanyl-gamma-D-glutamyl-meso-2,6-diaminopimelate (R02788, EC 6.3.2.13). Catalysed by UDP-N-acetylmuramoyl-L-alanyl-D-glutamate--2,6-diaminopimelate ligase: NQV15_06915.
  UDP-N-acetylmuramoyl-L-alanyl-gamma-D-glutamyl-meso-2,6-diaminopimelate => UDP-N-acetylmuramoyl-L-alanyl-D-glutamyl-6-carboxy-L-lysyl-D-alanyl-D-alanine. ATP + UDP-N-acetylmuramoyl-L-alanyl-gamma-D-glutamyl-meso-2,6-diaminopimelate + D-Alanyl-D-alanine <=> ADP + Orthophosphate + UDP-N-acetylmuramoyl-L-alanyl-D-glutamyl-6-carboxy-L-lysyl-D-alanyl-D-alanine (R04617, EC 6.3.2.10). Catalysed by UDP-N-acetylmuramoyl-tripeptide--D-alanyl-D-alanine ligase: NQV15_06920.
  L-Homoserine <=> L-Aspartate 4-semialdehyde. L-Homoserine + NAD+ <=> L-Aspartate 4-semialdehyde + NADH + H+ (R01773, EC 1.1.1.3). Catalysed by homoserine dehydrogenase: NQV15_13220.
  L-Homoserine <=> L-Aspartate 4-semialdehyde. L-Homoserine + NADP+ <=> L-Aspartate 4-semialdehyde + NADPH + H+ (R01775, EC 1.1.1.3). Catalysed by homoserine dehydrogenase: NQV15_13220.

Modules complete in this genome
  Lysine biosynthesis, succinyl-DAP pathway, aspartate => lysine (M00016)
